CDP-diacylglycerol biosynthesis in Halobacillus salinus

Class: Phospholipid metabolism. Proteins placed by automatic annotation (unreviewed entries).

Sub-pathway: CDP-diacylglycerol from sn-glycerol 3-phosphate
Step 3 of 3: phosphatidate cytidylyltransferase (EC 2.7.7.41). Genes: E4663_07215 (A0A4Z0H321)
  a 1,2-diacyl-sn-glycero-3-phosphate + CTP + H(+) = a CDP-1,2-diacyl-sn-glycerol + diphosphate [RHEA:16229]
